Organism: Lolium perenne
Source: MapMan bin assignment (PLAZA 5.0)

Catalytic component CDKA (1):
V3.Lp_chr6_0G9666

Catalytic component CDKB (1):
V3.Lp_chr7_0.1G3752

Catalytic component CDKC (2):
V3.Lp_chr1_0G13286, V3.Lp_chr3_0G24908

Catalytic component CDKE (1):
V3.Lp_chr1_0G11912

Catalytic component CDKF (1):
V3.Lp_chr7_0.1G8632

Catalytic component CDKG (1):
V3.Lp_chr6_0G11158

MapMan bin: Cell cycle organisation > cell cycle control > cyclin-dependent regulation > cyclin-dependent protein kinase complex
Identifier: 13.1.1.2
Parent bin: Cell cycle organisation > cell cycle control > cyclin-dependent regulation
Child terms with annotated genes: Cell cycle organisation > cell cycle control > cyclin-dependent regulation > cyclin-dependent protein kinase complex > catalytic component CDKA (1); Cell cycle organisation > cell cycle control > cyclin-dependent regulation > cyclin-dependent protein kinase complex > catalytic component CDKB (1); Cell cycle organisation > cell cycle control > cyclin-dependent regulation > cyclin-dependent protein kinase complex > catalytic component CDKC (2); Cell cycle organisation > cell cycle control > cyclin-dependent regulation > cyclin-dependent protein kinase complex > catalytic component CDKE (1); Cell cycle organisation > cell cycle control > cyclin-dependent regulation > cyclin-dependent protein kinase complex > catalytic component CDKF (1); Cell cycle organisation > cell cycle control > cyclin-dependent regulation > cyclin-dependent protein kinase complex > catalytic component CDKG (1)
